Secondary metabolism > phenolics biosynthesis > flavonoid biosynthesis > flavanones > type-IV CHI-fold accessory protein *(CHIL)
Solanum tuberosum, MapMan bin assignment (Mercator4 v7, UniTato)

Identifier: 8.2.2.3.2
Parent bin: Secondary metabolism > phenolics biosynthesis > flavonoid biosynthesis > flavanones

Genes assigned to this bin (1):
- Soltu.DM.05G022280
